Dimethylallyl diphosphate biosynthesis in Ruminococcus callidus ATCC 27760

Class: Isoprenoid biosynthesis. Proteins placed by automatic annotation (unreviewed entries).

Sub-pathway: dimethylallyl diphosphate from (2E)-4-hydroxy-3-methylbutenyl diphosphate
Step 1 of 1: 4-hydroxy-3-methylbut-2-enyl diphosphate reductase (EC 1.17.7.4). Genes: ispH (RUMCAL_00073, U2KZ47)
  isopentenyl diphosphate + 2 oxidized [2Fe-2S]-[ferredoxin] + H2O = (2E)-4-hydroxy-3-methylbut-2-enyl diphosphate + 2 reduced [2Fe-2S]-[ferredoxin] + 2 H(+) [RHEA:24488]
  dimethylallyl diphosphate + 2 oxidized [2Fe-2S]-[ferredoxin] + H2O = (2E)-4-hydroxy-3-methylbut-2-enyl diphosphate + 2 reduced [2Fe-2S]-[ferredoxin] + 2 H(+) [RHEA:24825]
